Isopentenyl diphosphate biosynthesis via mevalonate pathway in Hypholoma sublateritium FD-334 SS-4

Class: Isoprenoid biosynthesis. Proteins placed by automatic annotation (unreviewed entries).

Sub-pathway: isopentenyl diphosphate from (R)-mevalonate
Step 1 of 3: mevalonate kinase (EC 2.7.1.36). Genes: HYPSUDRAFT_36678 (A0A0D2MQT2)
  (R)-mevalonate + ATP = (R)-5-phosphomevalonate + ADP + H(+) [RHEA:17065]
Step 2 of 3: phosphomevalonate kinase (EC 2.7.4.2). Genes: HYPSUDRAFT_841775 (A0A0D2NTK3)
  (R)-5-phosphomevalonate + ATP = (R)-5-diphosphomevalonate + ADP [RHEA:16341]
Step 3 of 3: diphosphomevalonate decarboxylase (EC 4.1.1.33). Genes: HYPSUDRAFT_130498 (A0A0D2Q773)
  (R)-5-diphosphomevalonate + ATP = isopentenyl diphosphate + ADP + CO2 + phosphate [RHEA:23732]
